Organism: Syntrophotalea carbinolica DSM 2380, genome GCF_000012885.1 (Thermodesulfobacteriota); 3 of 4 orthologous groups of one pathway present.

- SerA, Phosphoglycerate dehydrogenase (COG0111; EC 1.1.1.95): PCAR_RS02760 (WP_011340099.1, 534 aa), PCAR_RS03895 (WP_011340329.1, 321 aa), PCAR_RS16835 (WP_011342910.1, 535 aa)
  (2R)-3-phosphoglycerate + NAD(+) = 3-phosphooxypyruvate + NADH + H(+)
- SerB, Phosphoserine phosphatase (COG0560; EC 3.1.3.3): PCAR_RS02810 (WP_011340107.1, 336 aa), PCAR_RS12470 (WP_011342040.1, 398 aa)
  (1) O-phospho-L-serine + H2O = L-serine + phosphate. (2) O-phospho-D-serine + H2O = D-serine + phosphate
- GlyA, Glycine/serine hydroxymethyltransferase (COG0112; EC 2.1.2.1): PCAR_RS08110 (WP_011341171.1, 416 aa)
  (6R)-5,10-methylene-5,6,7,8-tetrahydrofolate + glycine + H2O = (6S)-5,6,7,8-tetrahydrofolate + L-serine
Not found in this genome: SerC (COG1932)

Pathway or system: Serine biosynthesis.
